L-methionine biosynthesis via de novo pathway in Punica granatum

Class: Amino-acid biosynthesis. Proteins placed by automatic annotation (unreviewed entries).

Sub-pathway: L-homoserine from L-aspartate
Step 1 of 3: aspartate kinase (EC 2.7.2.4). Genes: CRG98_027057 (A0A2I0J8C7), LOC116196935 (A0A6P8CFE9)
  L-aspartate + ATP = 4-phospho-L-aspartate + ADP [RHEA:23776]
Step 1 of 3: aspartate kinase (EC 2.7.2.4); homoserine dehydrogenase (EC 1.1.1.3). Genes: CDL15_Pgr028388 (A0A218W425)
  L-aspartate + ATP = 4-phospho-L-aspartate + ADP [RHEA:23776]
  L-homoserine + NADP(+) = L-aspartate 4-semialdehyde + NADPH + H(+) [RHEA:15761]
Step 2 of 3: aspartate-semialdehyde dehydrogenase (EC 1.2.1.11). Genes: CRG98_018207 (A0A2I0JYI1), LOC116201153 (A0A6P8D3F7)
  L-aspartate 4-semialdehyde + phosphate + NADP(+) = 4-phospho-L-aspartate + NADPH + H(+) [RHEA:24284]
Step 3 of 3: homoserine dehydrogenase (EC 1.1.1.3). Genes: CDL15_Pgr025265 (A0A218W9C8)
  L-homoserine + NADP(+) = L-aspartate 4-semialdehyde + NADPH + H(+) [RHEA:15761]

Sub-pathway: L-methionine from L-homocysteine (MetE route)
Step 1 of 1: 5-methyltetrahydropteroyltriglutamate--homocysteine S-methyltransferase (EC 2.1.1.14). Genes: CDL15_Pgr002999 (A0A218X1W8), CRG98_024230 (A0A2I0JGK2), CRG98_010452 (A0A2I0KL23), CRG98_006253 (A0A2I0KXX3), LOC116211212 (A0A6P8DV59)
  5-methyltetrahydropteroyltri-L-glutamate + L-homocysteine = tetrahydropteroyltri-L-glutamate + L-methionine [RHEA:21196]

Not placed at a step:
Other members. Genes: LOC116195725 (A0A6P8CAQ4), LOC116202551 (A0A6P8CYW7), LOC116203799 (A0A6P8DAK5), LOC116210549 (A0A6P8DXA7)
